Lipopolysaccharide biosynthesis - Klebsiella electrica
KEGG pathway ree00540
Organism: Klebsiella electrica (Prokaryotes > Bacteria > Enterobacteria > Klebsiella)
The steps and any description are KEGG's general ones. This genome's genes are matched to them by orthology.
Class: Metabolism > Glycan biosynthesis and metabolism

Lipopolysaccharide (LPS) is the major component of the outer membrane of Gram-negative bacteria consisting of three domains: a hydrophobic anchor called lipid A, a non-repeating core oligosaccharide (OS) and a repetitive glycan polymer called O-antigen or O-polysaccharide (O-PS). The enzymes for the biosynthesis of lipid A are well conserved among Gram-negative bacterial species. The core OS connecting lipid A with O-antigen is divided into inner and outer parts. Five core types, K-12 and R1-R4, are identified in Escherichia coli, with the common inner part composed of Kdo (ketodeoxyoctulosonic acid) and Hep (heptose) residues and the outer part made of various sugar residues. O-antigen is the most variable part used for serotyping of pathogenic Escherichia coli, where about 170 types are known. All three domains are involved in toxicity, pathogenicity, antimicrobial resistance and other activities.

## KDO2-lipid A biosynthesis, Raetz pathway, LpxL-LpxM type (module M00060, complete in this genome)
1) UDP-N-acetyl-alpha-D-glucosamine => UDP-3-O-(3-hydroxytetradecanoyl)-N-acetylglucosamine. (3R)-3-Hydroxytetradecanoyl-[acyl-carrier protein] + UDP-N-acetyl-alpha-D-glucosamine <=> Acyl-carrier protein + UDP-3-O-(3-hydroxytetradecanoyl)-N-acetylglucosamine (R04567, EC 2.3.1.129). Catalysed by UDP-N-acetylglucosamine acyltransferase: lpxA (electrica_04152).
2) UDP-3-O-(3-hydroxytetradecanoyl)-N-acetylglucosamine => UDP-3-O-(3-hydroxytetradecanoyl)-D-glucosamine. UDP-3-O-(3-hydroxytetradecanoyl)-N-acetylglucosamine + H2O <=> UDP-3-O-(3-hydroxytetradecanoyl)-D-glucosamine + Acetate (R04587, EC 3.5.1.108). Catalysed by UDP-3-O-[3-hydroxymyristoyl] N-acetylglucosamine deacetylase: lpxC (electrica_04237).
3) UDP-3-O-(3-hydroxytetradecanoyl)-D-glucosamine => UDP-2,3-bis(3-hydroxytetradecanoyl)glucosamine. UDP-3-O-(3-hydroxytetradecanoyl)-D-glucosamine + (3R)-3-Hydroxytetradecanoyl-[acyl-carrier protein] <=> UDP-2,3-bis(3-hydroxytetradecanoyl)glucosamine + Acyl-carrier protein (R04550, EC 2.3.1.191). Catalysed by UDP-3-O-[3-hydroxymyristoyl] glucosamine N-acyltransferase: lpxD (electrica_04154).
4) UDP-2,3-bis(3-hydroxytetradecanoyl)glucosamine => Lipid X. UDP-2,3-bis(3-hydroxytetradecanoyl)glucosamine + H2O <=> UMP + Lipid X (R04549, EC 3.6.1.54). Catalysed by UDP-2,3-diacylglucosamine hydrolase: lpxH (electrica_03824).
5) UDP-2,3-bis(3-hydroxytetradecanoyl)glucosamine + Lipid X => Lipid A disaccharide. UDP-2,3-bis(3-hydroxytetradecanoyl)glucosamine + Lipid X <=> UDP + Lipid A disaccharide (R04606, EC 2.4.1.182). Catalysed by lipid-A-disaccharide synthase: lpxB (electrica_04151).
6) Lipid A disaccharide => 2,3,2'3'-Tetrakis(3-hydroxytetradecanoyl)-D-glucosaminyl-1,6-beta-D-glucosamine 1,4'-bisphosphate. ATP + Lipid A disaccharide <=> ADP + 2,3,2'3'-Tetrakis(3-hydroxytetradecanoyl)-D-glucosaminyl-1,6-beta-D-glucosamine 1,4'-bisphosphate (R04657, EC 2.7.1.130). Catalysed by tetraacyldisaccharide 4'-kinase: lpxK (electrica_03369).
7) 2,3,2'3'-Tetrakis(3-hydroxytetradecanoyl)-D-glucosaminyl-1,6-beta-D-glucosamine 1,4'-bisphosphate => 3-Deoxy-D-manno-octulosonyl-lipid IV(A). 2,3,2'3'-Tetrakis(3-hydroxytetradecanoyl)-D-glucosaminyl-1,6-beta-D-glucosamine 1,4'-bisphosphate + CMP-3-deoxy-D-manno-octulosonate <=> 3-Deoxy-D-manno-octulosonyl-lipid IV(A) + CMP (R04658, EC 2.4.99.12). Catalysed by 3-deoxy-D-manno-octulosonic-acid transferase: waaA (electrica_00116).
8) 3-Deoxy-D-manno-octulosonyl-lipid IV(A) => KDO2-lipid IVA. 3-Deoxy-D-manno-octulosonyl-lipid IV(A) + CMP-3-deoxy-D-manno-octulosonate <=> KDO2-lipid IVA + CMP (R05074, EC 2.4.99.13). Catalysed by 3-deoxy-D-manno-octulosonic-acid transferase: waaA.
9) KDO2-lipid IVA => Lauroyl-KDO2-lipid IV(A). Dodecanoyl-[acyl-carrier protein] + KDO2-lipid IVA <=> Lauroyl-KDO2-lipid IV(A) + Acyl-carrier protein (R05146, EC 2.3.1.241). Catalysed by Kdo2-lipid IVA lauroyltransferase/acyltransferase: htrB_2 (electrica_03187).
10) Lauroyl-KDO2-lipid IV(A) => KDO2-lipid A. Tetradecanoyl-[acp] + Lauroyl-KDO2-lipid IV(A) <=> KDO2-lipid A + Acyl-carrier protein (R05075, EC 2.3.1.243). Catalysed by lauroyl-Kdo2-lipid IVA myristoyltransferase: msbB (electrica_01867).

## Further reactions
1-Dephospho-KDO2-lipid A => 1-PEtN-KDO2-lipid A. Phosphatidylethanolamine + 1-Dephospho-KDO2-lipid A <=> Diacylglycerol + 1-PEtN-KDO2-lipid A (R12202, EC 2.7.8.43). Catalysed by lipid A ethanolaminephosphotransferase: eptA (electrica_03535).
Undecaprenyl phosphate alpha-L-Ara4N + 2,3,2'3'-Tetrakis(3-hydroxytetradecanoyl)-D-glucosaminyl-1,6-beta-D-glucosamine 1,4'-bisphosphate => Lipid IIA. Undecaprenyl phosphate alpha-L-Ara4N + 2,3,2'3'-Tetrakis(3-hydroxytetradecanoyl)-D-glucosaminyl-1,6-beta-D-glucosamine 1,4'-bisphosphate <=> Lipid IIA + di-trans,poly-cis-Undecaprenyl phosphate (R09773, EC 2.4.2.43). Catalysed by 4-amino-4-deoxy-L-arabinose transferase: arnT (electrica_00261).
Lipid IIA => Lipid IIB. Palmitoylphosphatidylcholine + Lipid IIA <=> 2-Acyl-sn-glycero-3-phosphocholine + Lipid IIB (R12206, EC 2.3.1.251). Catalysed by lipid IVA palmitoyltransferase: pagP_1 (electrica_01950), pagP_2 (electrica_03676), pagP_3 (electrica_05241).
2,3,2'3'-Tetrakis(3-hydroxytetradecanoyl)-D-glucosaminyl-1,6-beta-D-glucosamine 1,4'-bisphosphate => Lipid IVB. Palmitoylphosphatidylcholine + 2,3,2'3'-Tetrakis(3-hydroxytetradecanoyl)-D-glucosaminyl-1,6-beta-D-glucosamine 1,4'-bisphosphate <=> 2-Acyl-sn-glycero-3-phosphocholine + Lipid IVB (R12187, EC 2.3.1.251). Catalysed by lipid IVA palmitoyltransferase: pagP_1, pagP_2, pagP_3.
Undecaprenyl phosphate alpha-L-Ara4N + Lipid IVB => Lipid IIB. Undecaprenyl phosphate alpha-L-Ara4N + Lipid IVB <=> Lipid IIB + di-trans,poly-cis-Undecaprenyl phosphate (R12207, EC 2.4.2.43). Catalysed by 4-amino-4-deoxy-L-arabinose transferase: arnT.
Deacyl-lipid IVA => Deacyl-lipid IVB. Palmitoylphosphatidylcholine + Deacyl-lipid IVA <=> 2-Acyl-sn-glycero-3-phosphocholine + Deacyl-lipid IVB (R12200, EC 2.3.1.251). Catalysed by lipid IVA palmitoyltransferase: pagP_1, pagP_2, pagP_3.
KDO2-lipid IVA => (9Z)-Hexadec-9-enoyl-KDO2-lipid IV(A). Hexadecenoyl-[acyl-carrier protein] + KDO2-lipid IVA <=> (9Z)-Hexadec-9-enoyl-KDO2-lipid IV(A) + Acyl-carrier protein (R10906, EC 2.3.1.242). Catalysed by KDO2-lipid IV(A) palmitoleoyltransferase: htrB_1 (electrica_03052).
(9Z)-Hexadec-9-enoyl-KDO2-lipid IV(A) => Palmitoleoyl-myristoyl-KDO2-lipid A. Tetradecanoyl-[acp] + (9Z)-Hexadec-9-enoyl-KDO2-lipid IV(A) <=> Palmitoleoyl-myristoyl-KDO2-lipid A + Acyl-carrier protein (R12197, EC 2.3.1.243). Catalysed by lauroyl-Kdo2-lipid IVA myristoyltransferase: msbB.
Undecaprenyl phosphate alpha-L-Ara4N + KDO2-lipid A => alpha-Kdo-(2->4)-alpha-Kdo-(2->6)-[4-P-L-Ara4N]-lipid A. KDO2-lipid A + Undecaprenyl phosphate alpha-L-Ara4N <=> alpha-Kdo-(2->4)-alpha-Kdo-(2->6)-[4-P-L-Ara4N]-lipid A + di-trans,poly-cis-Undecaprenyl phosphate (R09781, EC 2.4.2.43). Catalysed by 4-amino-4-deoxy-L-arabinose transferase: arnT.
KDO2-lipid A => KDO2-lipid A 1-diphosphate. di-trans,poly-cis-Undecaprenyl diphosphate + KDO2-lipid A <=> di-trans,poly-cis-Undecaprenyl phosphate + KDO2-lipid A 1-diphosphate (R11186, EC 2.7.4.29). Catalysed by Kdo2-lipid A phosphotransferase: yeiU (electrica_01534).
KDO2-lipid A => PEtN-KDO2-lipid A. Phosphatidylethanolamine + KDO2-lipid A <=> 1,2-Diacyl-sn-glycerol + PEtN-KDO2-lipid A (R11204, EC 2.7.8.42). Catalysed by KDO II ethanolaminephosphotransferase: eptB (electrica_00201).
KDO2-lipid A => KDO2-lipid A 1-(2-aminoethyl diphosphate). Phosphatidylethanolamine + KDO2-lipid A <=> Diacylglycerol + KDO2-lipid A 1-(2-aminoethyl diphosphate) (R11555, EC 2.7.8.43). Catalysed by lipid A ethanolaminephosphotransferase: eptA.
KDO2-lipid A 1-(2-aminoethyl diphosphate) => KDO2-lipid A 1,4'-bis(2-aminoethyl diphosphate). Phosphatidylethanolamine + KDO2-lipid A 1-(2-aminoethyl diphosphate) <=> Diacylglycerol + KDO2-lipid A 1,4'-bis(2-aminoethyl diphosphate) (R11557, EC 2.7.8.43). Catalysed by lipid A ethanolaminephosphotransferase: eptA.
KDO2-lipid A => C16-KDO2-lipid A. Palmitoylphosphatidylcholine + KDO2-lipid A <=> 2-Acyl-sn-glycero-3-phosphocholine + C16-KDO2-lipid A (R12211, EC 2.3.1.251). Catalysed by lipid IVA palmitoyltransferase: pagP_1, pagP_2, pagP_3.
Octadecanoyl-[acyl-carrier protein] + H. pylori KDO2-lipid IVA <=> Stearoyl-KDO2-lipid IVA + Acyl-carrier protein (R12193, EC 2.3.1.-). Catalysed by Kdo2-lipid IVA lauroyltransferase/acyltransferase: htrB_2.
3-Deoxy-D-manno-octulosonyl-lipid IV(A) + CMP-3-deoxy-D-manno-octulosonate <=> Di[3-deoxy-D-manno-octulosonyl]-lipid IV(A) + CMP (R06285, EC 2.4.99.13). Catalysed by 3-deoxy-D-manno-octulosonic-acid transferase: waaA.

## Other genes on the map
rfaC (electrica_00126): Lipopolysaccharide heptosyltransferase 1 [K02841; EC 2.4.99.23]
rfaF_2 (electrica_00127): ADP-heptose--LPS heptosyltransferase 2 [K02843; EC 2.4.99.24]
rfaQ (electrica_00121): Lipopolysaccharide core heptosyltransferase RfaQ [K02849; EC 2.4.99.25]
epsJ_1 (electrica_00118): putative glycosyltransferase EpsJ [K19354; EC 2.4.1.-]
rfaG (electrica_00120): Lipopolysaccharide core biosynthesis protein RfaG [K02844; EC 2.4.1.-]
rfaL (electrica_00124): O-antigen ligase [K02847; EC 2.4.99.26]

## Modules complete in this genome
KDO2-lipid A biosynthesis, Raetz pathway, LpxL-LpxM type (M00060)
